Organism: Trypanosoma rangeli SC58. Proteins placed by automatic annotation (unreviewed entries).

Other members. Genes: TRSC58_04698 (A0A061IZZ2), TRSC58_04038 (A0A061J4M7)

Pathway: glycerol degradation via glycerol kinase pathway (polyol metabolism) in Trypanosoma rangeli SC58.
